beta-Alanine metabolism - Streptomyces parvus
KEGG pathway spaz00410
Organism: Streptomyces parvus (Prokaryotes > Bacteria > Actinomycetota > Streptomyces)
Genes are placed on KEGG's reference pathway by orthology. The organism may not use every step.
Only part of this genome's gene assignments is listed here.
Class: Metabolism > Metabolism of other amino acids

Reactions
  Propenoyl-CoA <=> 3-Hydroxypropionyl-CoA. 3-Hydroxypropionyl-CoA <=> Propenoyl-CoA + H2O (R03045, EC 4.2.1.17). Catalysed by 3-hydroxyacyl-CoA dehydrogenase / enoyl-CoA hydratase / 3-hydroxybutyryl-CoA epimerase: ABXI76_03440.
  beta-Alanine <=> 3-Oxopropanoate. beta-Alanine + 2-Oxoglutarate <=> 3-Oxopropanoate + L-Glutamate (R00908, EC 2.6.1.19). Catalysed by 4-aminobutyrate aminotransferase / (S)-3-amino-2-methylpropionate transaminase / 5-aminovalerate transaminase: gabT (ABXI76_08800).
  beta-Alanine => Pantothenate. ATP + (R)-Pantoate + beta-Alanine <=> AMP + Diphosphate + Pantothenate (R02473, EC 6.3.2.1). Catalysed by pantoate--beta-alanine ligase: panC (ABXI76_20655).
  L-Aspartate => beta-Alanine. L-Aspartate <=> beta-Alanine + CO2 (R00489, EC 4.1.1.11). Catalysed by aspartate 1-decarboxylase: panD (ABXI76_02495).
  5,6-Dihydrouracil <=> 3-Ureidopropionate. 5,6-Dihydrouracil + H2O <=> 3-Ureidopropionate (R02269, EC 3.5.2.2). Catalysed by dihydropyrimidinase: hydA (ABXI76_04935).
  3-Aminopropanal => beta-Alanine. 3-Aminopropanal + NAD+ + H2O <=> beta-Alanine + NADH + H+ (R00904, EC 1.2.1.3). Catalysed by aldehyde dehydrogenase (NAD+): ABXI76_13035, ABXI76_20450, ABXI76_27070.
  4-Aminobutyraldehyde => 4-Aminobutanoate. 4-Aminobutyraldehyde + NAD+ + H2O <=> 4-Aminobutanoate + NADH + H+ (R02549, EC 1.2.1.3). Catalysed by aldehyde dehydrogenase (NAD+): ABXI76_13035, ABXI76_20450, ABXI76_27070.
